Pathway: Secondary bile acid biosynthesis - Bradyrhizobium japonicum E109
KEGG pathway bjp00121
Organism: Bradyrhizobium japonicum E109 (Prokaryotes > Bacteria > Alphaproteobacteria > Bradyrhizobium)
Genes are placed on KEGG's reference pathway by orthology. The organism may not use every step.
Class: Metabolism > Lipid metabolism

Genes
RN69_00685: acid--CoA ligase [K15868; EC 6.2.1.7]
